# Multi-process regulation > phosphatidylinositol and inositol phosphate system > biosynthesis > inositol phosphate kinase activities > inositol polyphosphate multikinase (IPK2)

Organism: Petunia axillaris
Source: MapMan bin assignment (PLAZA 5.0)

Genes assigned to this bin (2):
- Peaxi162Scf00314g00710
- Peaxi162Scf00674g00037

Identifier: 27.5.1.5.2
Parent bin: Multi-process regulation > phosphatidylinositol and inositol phosphate system > biosynthesis > inositol phosphate kinase activities
